UDP-N-acetyl-alpha-D-glucosamine biosynthesis in Halomonas urmiana

Class: Nucleotide-sugar biosynthesis. Proteins placed by automatic annotation (unreviewed entries).

Sub-pathway: UDP-N-acetyl-alpha-D-glucosamine from N-acetyl-alpha-D-glucosamine 1-phosphate
Step 1 of 1: UDP-N-acetylglucosamine diphosphorylase (EC 2.7.7.23); glucosamine-1-phosphate N-acetyltransferase (EC 2.3.1.157). Genes: glmU (FEI13_01085, A0A5R8MND6)
  N-acetyl-alpha-D-glucosamine 1-phosphate + UTP + H(+) = UDP-N-acetyl-alpha-D-glucosamine + diphosphate [RHEA:13509]
  alpha-D-glucosamine 1-phosphate + acetyl-CoA = N-acetyl-alpha-D-glucosamine 1-phosphate + CoA + H(+) [RHEA:13725]
